Organism: Populus trichocarpa
Source: MapMan bin assignment (PLAZA 5.0)

ATG9-2-18 complex (14):
LOC7489417, LOC7454406, LOC18095894, LOC7454340, LOC7471977, LOC7457952, LOC7473312, LOC18098842, LOC7490030, LOC7473272, LOC18098682, LOC18096458, LOC18097793, LOC18108357

ATG9-transport factor (1):
LOC7462097

MapMan bin: Protein homeostasis > autophagy > phagophore expansion > membrane shuttling
Identifier: 19.3.3.5
Parent bin: Protein homeostasis > autophagy > phagophore expansion
Child terms with annotated genes: Protein homeostasis > autophagy > phagophore expansion > membrane shuttling > ATG9-2-18 membrane-recruiting complex (14); Protein homeostasis > autophagy > phagophore expansion > membrane shuttling > ATG9-transport factor (ATG27) (1)
